Ovarian steroidogenesis - Odocoileus virginianus (white-tailed deer)
KEGG pathway ovr04913
Organism: Odocoileus virginianus (white-tailed deer) (Eukaryotes > Animals > Mammals > Artiodactyla)
Genes are placed on KEGG's reference pathway by orthology. The organism may not use every step.
Class: Organismal Systems > Endocrine system

The ovarian steroids, 17-beta estradiol (E2) and progesterone (P4), are critical for normal uterine function, establishment and maintenance of pregnancy, and mammary gland development. Furthermore, the local effects that are essential for normal ovarian physiology are dependent on the endocrine, paracrine, and autocrine actions of E2, P4, and androgens. In most mammals (including humans and mice), ovarian steroidogenesis occurs according to the two-cell/two-gonadotropin theory. This theory describes how granulosa and theca cells work together to make the ovarian steroids. Theca cells respond to LH signaling by increasing the expression of enzymes necessary for the conversion of cholesterol to androgens, such as androstenedione (A) and testosterone (T). Granulosa cells respond to FSH signaling by increasing the expression of enzymes necessary for the conversion of theca-derived androgens into estrogens (E2 and estrone).

[Interactions and regulation (reference wiring, genes placed by orthology)]
- CGA/LHB activates LHCGR.
- LHCGR activates GNAS/110145035 [GNAS].
- GNAS/110145035 [GNAS] activates ADCY1 group (ADCY1, ADCY2, ADCY3, ADCY4, ADCY5, ADCY6, ADCY7, ADCY8, ADCY9) and PLA2G4A group (PLA2G4A, PLA2G4F, PLA2G4E, PLA2G4D, PLA2G4B).
- ADCY1 group activates 3',5'-Cyclic AMP.
- 3',5'-Cyclic AMP activates PRKACB/PRKACA and PLA2G4A group.
- PRKACB/PRKACA indirectly induces expression of STAR, CYP17A1 and 110141729 [HSD3B].
- INS activates INSR.
- IGF1 activates IGF1R.
- CGA activates FSHR.
- FSHR activates GNAS/110145035 [GNAS].
- PRKACB/PRKACA indirectly induces expression of CYP19A1, HSD17B2 and HSD17B1/HSD17B7.

[Genes]
- HSD17B1 (110133814): 17beta-estradiol 17-dehydrogenase [K00044; EC 1.1.1.62]
- 110141729: 3beta-hydroxy-Delta5-steroid dehydrogenase / steroid Delta-isomerase [K00070; EC 1.1.1.145, 5.3.3.1]
- CYP11A1 (110123287): cholesterol monooxygenase (side-chain-cleaving) [K00498; EC 1.14.15.6]
- CYP17A1 (110139799): steroid 17alpha-monooxygenase / 17alpha-hydroxyprogesterone deacetylase [K00512; EC 1.14.14.19, 1.14.14.32]
- FSHR (110134737): follicle stimulating hormone receptor [K04247]
- LHCGR (110137620): lutropin-choriogonadotropic hormone receptor [K04248]
- PRKACB (110135917): protein kinase A [K04345; EC 2.7.11.11]
- PRKACA (110152813): protein kinase A [K04345; EC 2.7.11.11]
- INS (139029588): insulin [K04526]
- INSR (110135611): (RefSeq) insulin receptor isoform X1 [K04527; EC 2.7.10.1]
- GNAS (110145034): guanine nucleotide-binding protein G(s) subunit alpha [K04632]
- 110145035: guanine nucleotide-binding protein G(s) subunit alpha [K04632]
- IGF1R (110148753): (RefSeq) insulin-like growth factor 1 receptor [K05087; EC 2.7.10.1]
- IGF1 (110129456): insulin-like growth factor 1 [K05459]
- BMP15 (110142060): bone morphogenetic protein 15 [K05498]
- CYP1A1 (110124878): cytochrome P450 family 1 subfamily A1 [K07408; EC 1.14.14.1]
- CYP1B1 (110127528): cytochrome P450 family 1 subfamily B1 [K07410; EC 1.14.14.1]
- CYP19A1 (110122056): aromatase [K07434; EC 1.14.14.14]
- ADCY1 (110151950): adenylate cyclase 1 [K08041; EC 4.6.1.1]
- ADCY2 (110132453): adenylate cyclase 2 [K08042; EC 4.6.1.1]
- ADCY3 (110122844): adenylate cyclase 3 [K08043; EC 4.6.1.1]
- ADCY4 (110129558): adenylate cyclase 4 [K08044; EC 4.6.1.1]
- ADCY5 (110142129): adenylate cyclase 5 [K08045; EC 4.6.1.1]
- ADCY6 (110133181): adenylate cyclase 6 [K08046; EC 4.6.1.1]
- ADCY7 (110150599): adenylate cyclase 7 [K08047; EC 4.6.1.1]
- ADCY8 (110125904): adenylate cyclase 8 [K08048; EC 4.6.1.1]
- ADCY9 (110151852): adenylate cyclase 9 [K08049; EC 4.6.1.1]
- LHB (110132317): lutropin subunit beta [K08521]
- CGA (110128372): glycoprotein hormones alpha chain [K08522]
- PTGS2 (110147462): prostaglandin-endoperoxide synthase 2 [K11987; EC 1.14.99.1]
- LDLR (110137745): low-density lipoprotein receptor [K12473]
- HSD17B2 (110123980): 17beta-estradiol 17-dehydrogenase / 3alpha(17beta)-hydroxysteroid dehydrogenase (NAD+) [K13368; EC 1.1.1.62, 1.1.1.239]
- HSD17B7 (110124340): 17beta-estradiol 17-dehydrogenase / 3beta-hydroxysteroid 3-dehydrogenase [K13373; EC 1.1.1.62, 1.1.1.270]
- SCARB1 (110142251): scavenger receptor class B, member 1 [K13885]
- PLA2G4A (110140707): cytosolic phospholipase A2 [K16342; EC 3.1.1.4]
- PLA2G4F (110146115): cytosolic phospholipase A2 [K16342; EC 3.1.1.4]
- PLA2G4E (110146118): cytosolic phospholipase A2 [K16342; EC 3.1.1.4]
- PLA2G4D (110146123): cytosolic phospholipase A2 [K16342; EC 3.1.1.4]
- PLA2G4B (110146125): cytosolic phospholipase A2 [K16342; EC 3.1.1.4]
- BMP6 (110122223): bone morphogenetic protein 6 [K16620]
- STAR (110126536): steroidogenic acute regulatory protein, mitochondrial [K16931]
